A KEGG organism pathway
Organism: Kwoniella dejecticola (Eukaryotes > Fungi > Basidiomycetes > Tremellomycetes)
Projected from a reference pathway through KEGG orthologs, so not all of it need apply to this organism.

Interactions and regulation (reference wiring, genes placed by orthology):
  Key: -> activation, -| inhibition, => induced expression, =| repressed expression, --- binding, -+- dissociation, ..> indirect effect, -/- lost interaction, ... state change.
  3',5'-Cyclic AMP -> I303_104721/I303_107009
  I303_105276 -> I303_105968

Genes:
  I303_104721 (28967998): (RefSeq) uncharacterized protein [K04345; EC 2.7.11.11]
  I303_107009 (28970109): (RefSeq) uncharacterized protein [K04345; EC 2.7.11.11]
  I303_105968 (28969687): Ras homolog gene family, member A [K04513]
  I303_105276 (28968975): guanine nucleotide-binding protein G(I)/G(S)/G(T) subunit beta-1 [K04536]
  I303_104838 (28967880): guanine nucleotide-binding protein G(i) subunit alpha [K04630]
  I303_104457 (28968264): guanine nucleotide-binding protein G(i) subunit alpha [K04630]
  I303_100859 (28964561): adiponectin receptor [K07297]
  I303_100904 (28964607): adiponectin receptor [K07297]
  I303_103554 (28967275): MFS transporter, MCT family, solute carrier family 16 (monocarboxylic acid transporters), member 10 [K08187]
  I303_106947 (28970048): solute carrier family 40 (iron-regulated transporter), member 1 [K14685]

The pathway described above: Hormone signaling - Kwoniella dejecticola
KEGG pathway kdj04081
Class: Environmental Information Processing > Signaling molecules and interaction
